DTDP-L-rhamnose biosynthesis in Companilactobacillus kimchiensis

Class: Carbohydrate biosynthesis. Proteins placed by automatic annotation (unreviewed entries).

Member: dTDP-4-dehydrorhamnose 3,5-epimerase (EC 5.1.3.13). Genes: IV57_GL001495 (A0A0R2LFY7)
  dTDP-4-dehydro-6-deoxy-alpha-D-glucose = dTDP-4-dehydro-beta-L-rhamnose [RHEA:16969]
Other members. Genes: IV57_GL001497 (A0A0R2LF17)
